Coenzyme F0 biosynthesis in Amycolatopsis balhimycina DSM 5908

Class: Cofactor biosynthesis. Proteins placed by automatic annotation (unreviewed entries).

Member: 5-amino-6-(D-ribitylamino)uracil--L-tyrosine 4-hydroxyphenyl transferase (EC 2.5.1.147); 7,8-didemethyl-8-hydroxy-5-deazariboflavin synthase (EC 4.3.1.32). Genes: fbiC (DMA12_07535, A0A428WZ82)
  5-amino-6-(D-ribitylamino)uracil + L-tyrosine + S-adenosyl-L-methionine = 5-amino-5-(4-hydroxybenzyl)-6-(D-ribitylimino)-5,6-dihydrouracil + 2-iminoacetate + 5'-deoxyadenosine + L-methionine + H(+) [RHEA:55200]
  5-amino-5-(4-hydroxybenzyl)-6-(D-ribitylimino)-5,6-dihydrouracil + S-adenosyl-L-methionine = 7,8-didemethyl-8-hydroxy-5-deazariboflavin + 5'-deoxyadenosine + L-methionine + NH4(+) + H(+) [RHEA:55204]
